Organism: Pseudonocardia cypriaca. Proteins placed by automatic annotation (unreviewed entries).

Other members. Genes: FB388_1720 (A0A543GE69), FB388_2876 (A0A543GHD9)

Pathway: phospholipid metabolism (lipid metabolism) in Pseudonocardia cypriaca.
